A KEGG organism pathway
Organism: Lacticaseibacillus styriensis (Prokaryotes > Bacteria > Bacilli > Lacticaseibacillus)
Derived from the reference map by orthology, which does not show that the pathway is active here.
Only part of this genome's gene assignments is listed here.

Reaction sequence 1
Step 1: D-Glucose 1-phosphate => dTDP-glucose. dTTP + D-Glucose 1-phosphate <=> Diphosphate + dTDP-glucose (R02328, EC 2.7.7.24). Catalysed by glucose-1-phosphate thymidylyltransferase: rfbA (LACSTY_001946).
Step 2: dTDP-glucose => dTDP-4-oxo-6-deoxy-D-glucose. dTDP-glucose <=> dTDP-4-oxo-6-deoxy-D-glucose + H2O (R06513, EC 4.2.1.46). Catalysed by dTDP-glucose 4,6-dehydratase: rfbB (LACSTY_001944).
Step 3: dTDP-4-oxo-6-deoxy-D-glucose <=> dTDP-4-dehydro-beta-L-rhamnose (R06514, EC 5.1.3.13). Catalysed by dTDP-4-dehydrorhamnose 3,5-epimerase: rfbC (LACSTY_001945).
Step 4: dTDP-4-dehydro-beta-L-rhamnose => dTDP-L-rhamnose. dTDP-L-rhamnose + NADP+ <=> dTDP-4-dehydro-beta-L-rhamnose + NADPH + H+ (R02777, EC 1.1.1.133). Catalysed by dTDP-4-dehydrorhamnose reductase: rfbD (LACSTY_001943).

This pathway is Polyketide sugar unit biosynthesis - Lacticaseibacillus styriensis.
KEGG pathway lsb00523
Class: Metabolism > Metabolism of terpenoids and polyketides

Modules complete in this genome
  dTDP-L-Rha biosynthesis, Glc-1P => dTDP-L-Rha (M00793)
